Organism: Streptomyces griseus subsp. griseus NBRC 13350. Proteins placed by automatic annotation (unreviewed entries).

Sub-pathway: L-leucine from 3-methyl-2-oxobutanoate
Step 1 of 4: 2-isopropylmalate synthase (EC 2.3.3.13). Genes: leuA (SGR_5012, B1VY56)
  3-methyl-2-oxobutanoate + acetyl-CoA + H2O = (2S)-2-isopropylmalate + CoA + H(+) [RHEA:21524]
Step 4 of 4: branched-chain-amino-acid transaminase (EC 2.6.1.42). Genes: SGR_1982 (B1VZ56)
  L-valine + 2-oxoglutarate = 3-methyl-2-oxobutanoate + L-glutamate [RHEA:24813]
  L-leucine + 2-oxoglutarate = 4-methyl-2-oxopentanoate + L-glutamate [RHEA:18321]
  L-isoleucine + 2-oxoglutarate = (S)-3-methyl-2-oxopentanoate + L-glutamate [RHEA:24801]

Pathway: L-leucine biosynthesis (amino-acid biosynthesis) in Streptomyces griseus subsp. griseus NBRC 13350.
